52773.3 (emmamglass/Bacterial_Pathogens_GENRE_Database): Phenylalanine, tyrosine and tryptophan biosynthesis
Organism: Schaalia meyeri
13 reactions and 15 genes.
The model file names no subsystems; reactions are grouped by the subsystem or pathway that their identifiers have in BiGG, VMH, KEGG or MetaCyc, so a group may be only a fragment of its pathway.
Identifiers like soo:FBF35_05195 are KEGG genes, often of other species, which seem to stand in for this genome's matching genes.

- Shikimate + ATP ⇌ ADP + H+ + 3-phosphoshikimate in the cytosol. ATP:shikimate 3-phosphotransferase (EC 2.7.1.71), encoded by soo:FBF35_05195 or amy:ADJ76_03260.
- 3-phosphoshikimate + Phosphoenolpyruvate → 5-O--1-Carboxyvinyl-3-phosphoshikimate + Phosphate in the cytosol. 3-Phosphoshikimate 1-Carboxyvinyltransferase (EC 2.5.1.19), encoded by amy:ADJ76_05100.
- 5-O--1-Carboxyvinyl-3-phosphoshikimate → Phosphate + Chorismate in the cytosol. Chorismate Synthase (EC 4.2.3.5), encoded by brv:CFK39_00005 or amy:ADJ76_03265.
- Chorismate → Prephenate in the cytosol. Chorismate Mutase (EC 5.4.99.5), encoded by amy:ADJ76_04450.
- H+ + Prephenate → H2O + CO2 + Phenylpyruvate in the cytosol. Prephenate Dehydratase (EC 4.2.1.51, 4.2.1.91), encoded by anx:ACH33_05130 or amy:ADJ76_08130.
- NAD + Prephenate → p-hydroxyphenylpyruvate + NADH + CO2 in the cytosol. Prephenate Dehydrogenase (EC 1.3.1.12), encoded by amy:ADJ76_03060.
- Pretyrosine + H+ → H2O + CO2 + L-Phenylalanine in the cytosol. L-Arogenate hydro-lyase (decarboxylating) (EC 4.2.1.51, 4.2.1.91), encoded by anx:ACH33_05130 or amy:ADJ76_08130.
- H2O + Phosphoenolpyruvate + D-Erythrose4-phosphate → Phosphate + DAHP in the cytosol. Dahpsyn-Rxn.N (EC 2.5.1.54, 4.1.2.15), encoded by amy:ADJ76_03835.
- DAHP → 5-Dehydroquinate + Phosphate in the cytosol. 3-Dehydroquinate-Synthase-Rxn.D (EC 4.2.3.4), encoded by amy:ADJ76_03255.
- 5-Dehydroquinate ⇌ 3-Dehydroshikimate + H2O in the cytosol. 3-DEHYDROQUINATE-DEHYDRATASE-RXN (EC 4.2.1.10), encoded by amy:ADJ76_04700.
- NADP + Shikimate ⇌ NADPH + H+ + 3-Dehydroshikimate in the cytosol. Shikimate 5-Dehydrogenase (EC 1.1.1.25, 1.1.1.282), encoded by amy:ADJ76_02850.
- Anthranilate + PRPP → N-5-phosphoribosyl-anthranilate + PPi + H+ in the cytosol. ANPRT (EC 2.4.2.18), encoded by daa:AKL17_1428.
- 1-(2-carboxyphenylamino)-1-deoxyribulose 5-phosphate + H+ → Indoleglycerol phosphate + H2O + CO2 in the cytosol. 1-(2-Carboxyphenylamino)-1-deoxy-D-ribulose-5-phosphate (EC 4.1.1.48), encoded by soo:FBF35_05645.